Phosphatidylethanolamine biosynthesis in Pseudomonas silesiensis

Class: Phospholipid metabolism. Proteins placed by automatic annotation (unreviewed entries).

Sub-pathway: phosphatidylethanolamine from CDP-diacylglycerol
Step 2 of 2: phosphatidylserine decarboxylase (EC 4.1.1.65). Genes: psd (PMA3_01990, A0A191YMH5)
  a 1,2-diacyl-sn-glycero-3-phospho-L-serine + H(+) = a 1,2-diacyl-sn-glycero-3-phosphoethanolamine + CO2 [RHEA:20828]
